Regulon: LOC103856038 targets (part 2 of 3)
Species: Brassica rapa
Database: PlantRegMap

Genes with the motif in their promoter, continued:
LOC103843890, LOC103843891, LOC103843902, LOC103843913, LOC103843914, LOC103843929, LOC103843944, LOC103843955, LOC103843958, LOC103843965, LOC103843969, LOC103843972, LOC103843974, LOC103843992, LOC103844003, LOC103844010, LOC103844015, LOC103844019, LOC103844033, LOC103844040, LOC103844053, LOC103844056, LOC103844058, LOC103844062, LOC103844063,
LOC103844064, LOC103844067, LOC103844070, LOC103844080, LOC103844091, LOC103844092, LOC103844093, LOC103844103, LOC103844113, LOC103844115, LOC103844116, LOC103844138, LOC103844149, LOC103844152, LOC103844170, LOC103844177, LOC103844178, LOC103844196, LOC103844198, LOC103844221, LOC103844233, LOC103844234, LOC103844239, LOC103844240, LOC103844258,
LOC103844259, LOC103844270, LOC103844283, LOC103844287, LOC103844289, LOC103844290, LOC103844297, LOC103844320, LOC103844323, LOC103844331, LOC103844332, LOC103844344, LOC103844351, LOC103844353, LOC103844363, LOC103844367, LOC103844368, LOC103844370, LOC103844373, LOC103844374, LOC103844384, LOC103844385, LOC103844391, LOC103844400, LOC103844401,
LOC103844411, LOC103844426, LOC103844431, LOC103844513, LOC103844515, LOC103844523, LOC103844551, LOC103844554, LOC103844555, LOC103844556, LOC103844558, LOC103844568, LOC103844577, LOC103844582, LOC103844595, LOC103844603, LOC103844604, LOC103844605, LOC103844610, LOC103844636, LOC103844642, LOC103844669, LOC103844672, LOC103844699, LOC103844719,
LOC103844721, LOC103844725, LOC103844726, LOC103844732, LOC103844734, LOC103844749, LOC103844756, LOC103844776, LOC103844789, LOC103844801, LOC103844815, LOC103844819, LOC103844828, LOC103844839, LOC103844845, LOC103844847, LOC103844851, LOC103844867, LOC103844868, LOC103844873, LOC103844957, LOC103844958, LOC103844962, LOC103844969, LOC103844986,
LOC103844993, LOC103844997, LOC103845000, LOC103845003, LOC103845008, LOC103845023, LOC103845025, LOC103845028, LOC103845047, LOC103845049, LOC103845071, LOC103845084, LOC103845093, LOC103845095, LOC103845099, LOC103845100, LOC103845117, LOC103845120, LOC103845130, LOC103845143, LOC103845144, LOC103845145, LOC103845166, LOC103845170, LOC103845171,
LOC103845181, LOC103845183, LOC103845185, LOC103845218, LOC103845221, LOC103845226, LOC103845235, LOC103845241, LOC103845242, LOC103845247, LOC103845248, LOC103845249, LOC103845250, LOC103845252, LOC103845260, LOC103845265, LOC103845270, LOC103845271, LOC103845272, LOC103845275, LOC103845276, LOC103845307, LOC103845310, LOC103845312, LOC103845333,
LOC103845335, LOC103845352, LOC103845380, LOC103845395, LOC103845404, LOC103845412, LOC103845413, LOC103845414, LOC103845415, LOC103845416, LOC103845425, LOC103845434, LOC103845449, LOC103845461, LOC103845471, LOC103845474, LOC103845480, LOC103845503, LOC103845511, LOC103845516, LOC103845519, LOC103845524, LOC103845542, LOC103845546, LOC103845554,
LOC103845569, LOC103845602, LOC103845603, LOC103845608, LOC103845612, LOC103845613, LOC103845614, LOC103845615, LOC103845617, LOC103845618, LOC103845623, LOC103845629, LOC103845630, LOC103845631, LOC103845634, LOC103845657, LOC103845662, LOC103845685, LOC103845700, LOC103845706, LOC103845707, LOC103845708, LOC103845710, LOC103845712, LOC103845722,
LOC103845751, LOC103845766, LOC103845777, LOC103845779, LOC103845788, LOC103845791, LOC103845804, LOC103845808, LOC103845810, LOC103845815, LOC103845817, LOC103845818, LOC103845822, LOC103845825, LOC103845826, LOC103845836, LOC103845841, LOC103845855, LOC103845875, LOC103845888, LOC103845891, LOC103845892, LOC103845896, LOC103845897, LOC103845904,
LOC103845916, LOC103845930, LOC103845944, LOC103845950, LOC103845980, LOC103846022, LOC103846034, LOC103846056, LOC103846075, LOC103846076, LOC103846085, LOC103846087, LOC103846098, LOC103846099, LOC103846105, LOC103846109, LOC103846116, LOC103846119, LOC103846138, LOC103846139, LOC103846141, LOC103846159, LOC103846162, LOC103846164, LOC103846176,
LOC103846177, LOC103846187, LOC103846192, LOC103846208, LOC103846211, LOC103846231, LOC103846232, LOC103846234, LOC103846257, LOC103846258, LOC103846277, LOC103846285, LOC103846289, LOC103846290, LOC103846293, LOC103846295, LOC103846299, LOC103846300, LOC103846331, LOC103846342, LOC103846352, LOC103846367, LOC103846374, LOC103846377, LOC103846383,
LOC103846388, LOC103846389, LOC103846400, LOC103846403, LOC103846420, LOC103846430, LOC103846433, LOC103846443, LOC103846452, LOC103846468, LOC103846476, LOC103846495, LOC103846514, LOC103846516, LOC103846517, LOC103846520, LOC103846523, LOC103846524, LOC103846534, LOC103846535, LOC103846549, LOC103846579, LOC103846584, LOC103846587, LOC103846600,
LOC103846607, LOC103846641, LOC103846643, LOC103846648, LOC103846663, LOC103846676, LOC103846694, LOC103846700, LOC103846702, LOC103846704, LOC103846714, LOC103846729, LOC103846730, LOC103846739, LOC103846740, LOC103846753, LOC103846757, LOC103846760, LOC103846783, LOC103846785, LOC103846822, LOC103846823, LOC103846824, LOC103846843, LOC103846844,
LOC103846859, LOC103846871, LOC103846873, LOC103846874, LOC103846875, LOC103846891, LOC103846892, LOC103846897, LOC103846898, LOC103846902, LOC103846904, LOC103846906, LOC103846909, LOC103846914, LOC103846943, LOC103846956, LOC103846960, LOC103846968, LOC103846972, LOC103846974, LOC103846975, LOC103846977, LOC103846984, LOC103846991, LOC103846996,
LOC103846999, LOC103847001, LOC103847007, LOC103847020, LOC103847040, LOC103847043, LOC103847055, LOC103847073, LOC103847083, LOC103847085, LOC103847086, LOC103847087, LOC103847090, LOC103847113, LOC103847119, LOC103847121, LOC103847123, LOC103847133, LOC103847139, LOC103847147, LOC103847158, LOC103847159, LOC103847166, LOC103847167, LOC103847168,
LOC103847173, LOC103847175, LOC103847180, LOC103847190, LOC103847201, LOC103847205, LOC103847206, LOC103847210, LOC103847215, LOC103847218, LOC103847219, LOC103847225, LOC103847229, LOC103847236, LOC103847244, LOC103847250, LOC103847252, LOC103847258, LOC103847264, LOC103847268, LOC103847270, LOC103847272, LOC103847273, LOC103847286, LOC103847290,
LOC103847293, LOC103847307, LOC103847317, LOC103847325, LOC103847330, LOC103847331, LOC103847338, LOC103847350, LOC103847360, LOC103847362, LOC103847368, LOC103847371, LOC103847382, LOC103847404, LOC103847413, LOC103847414, LOC103847417, LOC103847419, LOC103847420, LOC103847423, LOC103847433, LOC103847442, LOC103847452, LOC103847453, LOC103847462,
LOC103847473, LOC103847475, LOC103847483, LOC103847487, LOC103847508, LOC103847515, LOC103847523, LOC103847524, LOC103847530, LOC103847541, LOC103847552, LOC103847555, LOC103847558, LOC103847564, LOC103847575, LOC103847576, LOC103847578, LOC103847581, LOC103847583, LOC103847586, LOC103847588, LOC103847595, LOC103847598, LOC103847615, LOC103847650,
LOC103847659, LOC103847662, LOC103847668, LOC103847670, LOC103847671, LOC103847680, LOC103847690, LOC103847697, LOC103847716, LOC103847761, LOC103847769, LOC103847772, LOC103847808, LOC103847813, LOC103847817, LOC103847839, LOC103847841, LOC103847906, LOC103847922, LOC103847942, LOC103847962, LOC103847967, LOC103847968, LOC103847980, LOC103848014,
LOC103848033, LOC103848046, LOC103848071, LOC103848074, LOC103848094, LOC103848096, LOC103848114, LOC103848121, LOC103848142, LOC103848166, LOC103848172, LOC103848180, LOC103848187, LOC103848195, LOC103848197, LOC103848204, LOC103848208, LOC103848218, LOC103848231, LOC103848234, LOC103848245, LOC103848251, LOC103848257, LOC103848258, LOC103848273,
LOC103848278, LOC103848285, LOC103848287, LOC103848295, LOC103848330, LOC103848353, LOC103848356, LOC103848380, LOC103848400, LOC103848405, LOC103848425, LOC103848434, LOC103848447, LOC103848448, LOC103848455, LOC103848476, LOC103848501, LOC103848504, LOC103848511, LOC103848523, LOC103848533, LOC103848535, LOC103848560, LOC103848574, LOC103848582,
LOC103848588, LOC103848590, LOC103848593, LOC103848596, LOC103848598, LOC103848610, LOC103848615, LOC103848631, LOC103848638, LOC103848665, LOC103848673, LOC103848676, LOC103848686, LOC103848699, LOC103848701, LOC103848722, LOC103848727, LOC103848745, LOC103848748, LOC103848765, LOC103848768, LOC103848773, LOC103848775, LOC103848777, LOC103848811,
LOC103848816, LOC103848830, LOC103848837, LOC103848842, LOC103848853, LOC103848861, LOC103848862, LOC103848880, LOC103848881, LOC103848884, LOC103848890, LOC103848893, LOC103848914, LOC103848933, LOC103848934, LOC103848947, LOC103848993, LOC103849000, LOC103849005, LOC103849040, LOC103849055, LOC103849071, LOC103849100, LOC103849104, LOC103849125,
LOC103849134, LOC103849146, LOC103849148, LOC103849153, LOC103849172, LOC103849178, LOC103849196, LOC103849197, LOC103849206, LOC103849227, LOC103849229, LOC103849243, LOC103849253, LOC103849254, LOC103849265, LOC103849269, LOC103849290, LOC103849292, LOC103849298, LOC103849316, LOC103849359, LOC103849384, LOC103849401, LOC103849416, LOC103849421,
LOC103849448, LOC103849467, LOC103849475, LOC103849481, LOC103849485, LOC103849498, LOC103849520, LOC103849546, LOC103849547, LOC103849567, LOC103849584, LOC103849596, LOC103849598, LOC103849612, LOC103849634, LOC103849639, LOC103849640, LOC103849665, LOC103849673, LOC103849690, LOC103849698, LOC103849699, LOC103849710, LOC103849728, LOC103849753,
LOC103849759, LOC103849767, LOC103849768, LOC103849773, LOC103849775, LOC103849778, LOC103849809, LOC103849810, LOC103849811, LOC103849823, LOC103849824, LOC103849828, LOC103849829, LOC103849830, LOC103849855, LOC103849859, LOC103849863, LOC103849864, LOC103849901, LOC103849936, LOC103849949, LOC103849952, LOC103849971, LOC103849980, LOC103849983,
LOC103850000, LOC103850015, LOC103850040, LOC103850045, LOC103850071, LOC103850073, LOC103850074, LOC103850076, LOC103850077, LOC103850078, LOC103850079, LOC103850087, LOC103850096, LOC103850098, LOC103850105, LOC103850123, LOC103850130, LOC103850143, LOC103850153, LOC103850158, LOC103850178, LOC103850180, LOC103850194, LOC103850221, LOC103850226,
LOC103850233, LOC103850236, LOC103850272, LOC103850292, LOC103850296, LOC103850299, LOC103850308, LOC103850318, LOC103850348, LOC103850354, LOC103850356, LOC103850359, LOC103850361, LOC103850368, LOC103850376, LOC103850377, LOC103850396, LOC103850397, LOC103850402, LOC103850415, LOC103850429, LOC103850436, LOC103850454, LOC103850466, LOC103850471,
LOC103850482, LOC103850498, LOC103850513, LOC103850517, LOC103850519, LOC103850528, LOC103850533, LOC103850542, LOC103850545, LOC103850560, LOC103850572, LOC103850575, LOC103850584, LOC103850585, LOC103850586, LOC103850598, LOC103850602, LOC103850606, LOC103850607, LOC103850608, LOC103850618, LOC103850620, LOC103850626, LOC103850628, LOC103850631,
LOC103850644, LOC103850648, LOC103850651, LOC103850653, LOC103850676, LOC103850679, LOC103850680, LOC103850681, LOC103850686, LOC103850699, LOC103850700, LOC103850708, LOC103850710, LOC103850716, LOC103850718, LOC103850721, LOC103850727, LOC103850729, LOC103850733, LOC103850741, LOC103850744, LOC103850769, LOC103850774, LOC103850779, LOC103850780,
LOC103850782, LOC103850793, LOC103850796, LOC103850800, LOC103850804, LOC103850821, LOC103850827, LOC103850843, LOC103850857, LOC103850859, LOC103850862, LOC103850873, LOC103850875, LOC103850881, LOC103850889, LOC103850895, LOC103850901, LOC103850902, LOC103850909, LOC103850911, LOC103850913, LOC103850920, LOC103850925, LOC103850929, LOC103850931,
LOC103850934, LOC103850935, LOC103850953, LOC103850956, LOC103850961, LOC103850962, LOC103850966, LOC103850981, LOC103850983, LOC103850985, LOC103850995, LOC103851006, LOC103851015, LOC103851018, LOC103851028, LOC103851032, LOC103851038, LOC103851046, LOC103851065, LOC103851066, LOC103851069, LOC103851081, LOC103851096, LOC103851106, LOC103851114,
LOC103851121, LOC103851125, LOC103851137, LOC103851179, LOC103851183, LOC103851184, LOC103851194, LOC103851196, LOC103851206, LOC103851208, LOC103851210, LOC103851214, LOC103851228, LOC103851234, LOC103851256, LOC103851257, LOC103851258, LOC103851268, LOC103851269, LOC103851287, LOC103851291, LOC103851296, LOC103851301, LOC103851310, LOC103851311,
LOC103851314, LOC103851318, LOC103851319, LOC103851323, LOC103851332, LOC103851333, LOC103851347, LOC103851385, LOC103851386, LOC103851388, LOC103851402, LOC103851414, LOC103851427, LOC103851431, LOC103851432, LOC103851434, LOC103851455, LOC103851457, LOC103851458, LOC103851464, LOC103851473, LOC103851497, LOC103851524, LOC103851526, LOC103851531,
LOC103851547, LOC103851552, LOC103851553, LOC103851554, LOC103851555, LOC103851562, LOC103851570, LOC103851573, LOC103851578, LOC103851587, LOC103851595, LOC103851606, LOC103851612, LOC103851625, LOC103851631, LOC103851636, LOC103851642, LOC103851649, LOC103851651, LOC103851657, LOC103851672, LOC103851681, LOC103851691, LOC103851711, LOC103851720,
LOC103851721, LOC103851724, LOC103851725, LOC103851737, LOC103851746, LOC103851752, LOC103851754, LOC103851764, LOC103851768, LOC103851778, LOC103851782, LOC103851783, LOC103851788, LOC103851795, LOC103851798, LOC103851799, LOC103851800, LOC103851811, LOC103851849, LOC103851867, LOC103851874, LOC103851884, LOC103851903, LOC103851911, LOC103851914,
LOC103851924, LOC103851951, LOC103851953, LOC103851974, LOC103851991, LOC103851996, LOC103852005, LOC103852010, LOC103852014, LOC103852021, LOC103852034, LOC103852049, LOC103852050, LOC103852053, LOC103852060, LOC103852069, LOC103852111, LOC103852153, LOC103852164, LOC103852165, LOC103852171, LOC103852175, LOC103852176, LOC103852180, LOC103852235,
LOC103852274, LOC103852278, LOC103852281, LOC103852304, LOC103852327, LOC103852343, LOC103852348, LOC103852375, LOC103852377, LOC103852416, LOC103852424, LOC103852439, LOC103852457, LOC103852481, LOC103852492, LOC103852523, LOC103852532, LOC103852542, LOC103852546, LOC103852551, LOC103852552, LOC103852577, LOC103852584, LOC103852628, LOC103852638,
LOC103852655, LOC103852660, LOC103852669, LOC103852670, LOC103852672, LOC103852684, LOC103852706, LOC103852714, LOC103852717, LOC103852724, LOC103852725, LOC103852735, LOC103852780, LOC103852783, LOC103852786, LOC103852791, LOC103852792, LOC103852802, LOC103852805, LOC103852811, LOC103852832, LOC103852845, LOC103852849, LOC103852852, LOC103852855,
LOC103852869, LOC103852899, LOC103852900, LOC103852903, LOC103852909, LOC103852918, LOC103852919, LOC103852944, LOC103852945, LOC103852968, LOC103852969, LOC103852973, LOC103852991, LOC103853027, LOC103853034, LOC103853045, LOC103853068, LOC103853075, LOC103853082, LOC103853083, LOC103853089, LOC103853097, LOC103853121, LOC103853134, LOC103853137,
LOC103853163, LOC103853164, LOC103853166, LOC103853172, LOC103853176, LOC103853195, LOC103853200, LOC103853211, LOC103853213, LOC103853215, LOC103853218, LOC103853222, LOC103853226, LOC103853227, LOC103853229, LOC103853231, LOC103853232, LOC103853239, LOC103853240, LOC103853248, LOC103853266, LOC103853272, LOC103853276, LOC103853282, LOC103853299,
LOC103853300, LOC103853303, LOC103853329, LOC103853334, LOC103853336, LOC103853337, LOC103853344, LOC103853345, LOC103853367, LOC103853377, LOC103853382, LOC103853393, LOC103853422, LOC103853457, LOC103853462, LOC103853464, LOC103853469, LOC103853481, LOC103853487, LOC103853496, LOC103853504, LOC103853510, LOC103853522, LOC103853527, LOC103853534,
LOC103853539, LOC103853549, LOC103853551, LOC103853554, LOC103853559, LOC103853567, LOC103853568, LOC103853578, LOC103853579, LOC103853586, LOC103853592, LOC103853598, LOC103853641, LOC103853645, LOC103853654, LOC103853667, LOC103853685, LOC103853691, LOC103853694, LOC103853700, LOC103853709, LOC103853730, LOC103853731, LOC103853736, LOC103853737,
LOC103853752, LOC103853754, LOC103853757, LOC103853789, LOC103853790, LOC103853817, LOC103853818, LOC103853829, LOC103853830, LOC103853831, LOC103853856, LOC103853857, LOC103853859, LOC103853864, LOC103853865, LOC103853871, LOC103853880, LOC103853903, LOC103853931, LOC103853935, LOC103853938, LOC103853946, LOC103853956, LOC103853997, LOC103854005,
LOC103854015, LOC103854042, LOC103854060, LOC103854065, LOC103854078, LOC103854085, LOC103854111, LOC103854114, LOC103854137, LOC103854144, LOC103854159, LOC103854160, LOC103854186, LOC103854203, LOC103854213, LOC103854243, LOC103854245, LOC103854246, LOC103854266, LOC103854283, LOC103854303, LOC103854315, LOC103854317, LOC103854318, LOC103854323,
LOC103854324, LOC103854334, LOC103854344, LOC103854347, LOC103854349, LOC103854362, LOC103854382, LOC103854383, LOC103854404, LOC103854407, LOC103854423, LOC103854427, LOC103854435, LOC103854436, LOC103854442, LOC103854449, LOC103854459, LOC103854460, LOC103854463, LOC103854469, LOC103854470, LOC103854481, LOC103854496, LOC103854497, LOC103854501,
LOC103854511, LOC103854512, LOC103854514, LOC103854524, LOC103854544, LOC103854545, LOC103854547, LOC103854554, LOC103854558, LOC103854560, LOC103854566, LOC103854575, LOC103854579, LOC103854582, LOC103854583, LOC103854585, LOC103854605, LOC103854616, LOC103854624, LOC103854628, LOC103854633, LOC103854634, LOC103854645, LOC103854648, LOC103854654,
LOC103854661, LOC103854676, LOC103854684, LOC103854689, LOC103854694, LOC103854703, LOC103854705, LOC103854713, LOC103854739, LOC103854751, LOC103854768, LOC103854771, LOC103854779, LOC103854781, LOC103854795, LOC103854797, LOC103854808, LOC103854821, LOC103854850, LOC103854862, LOC103854863, LOC103854896, LOC103854912, LOC103854914, LOC103854932,
LOC103854940, LOC103854941, LOC103854942, LOC103854967, LOC103854978, LOC103854982, LOC103854992, LOC103855011, LOC103855036, LOC103855039, LOC103855058, LOC103855068, LOC103855079, LOC103855085, LOC103855090, LOC103855099, LOC103855111, LOC103855112, LOC103855115, LOC103855120, LOC103855124, LOC103855131, LOC103855135, LOC103855136, LOC103855139,
LOC103855152, LOC103855153, LOC103855167, LOC103855172, LOC103855180, LOC103855195, LOC103855198, LOC103855202, LOC103855214, LOC103855215, LOC103855217, LOC103855225, LOC103855247, LOC103855250, LOC103855251, LOC103855255, LOC103855258, LOC103855268, LOC103855275, LOC103855280, LOC103855285, LOC103855290, LOC103855296, LOC103855297, LOC103855308,
LOC103855322, LOC103855327, LOC103855349, LOC103855353, LOC103855358, LOC103855373, LOC103855375, LOC103855380, LOC103855399, LOC103855403, LOC103855404, LOC103855405, LOC103855407, LOC103855408, LOC103855416, LOC103855425, LOC103855428, LOC103855439, LOC103855445, LOC103855447, LOC103855455, LOC103855456, LOC103855458, LOC103855462, LOC103855478,
LOC103855498, LOC103855500, LOC103855502, LOC103855514, LOC103855517, LOC103855518, LOC103855542, LOC103855544, LOC103855570, LOC103855574, LOC103855586, LOC103855607, LOC103855617, LOC103855618, LOC103855619, LOC103855622, LOC103855624, LOC103855636, LOC103855637, LOC103855638, LOC103855651, LOC103855656, LOC103855663, LOC103855666, LOC103855684,
LOC103855685, LOC103855686, LOC103855701, LOC103855713, LOC103855714, LOC103855715, LOC103855721, LOC103855730, LOC103855742, LOC103855752, LOC103855753, LOC103855755, LOC103855756, LOC103855760, LOC103855762, LOC103855793, LOC103855799, LOC103855813, LOC103855816, LOC103855817, LOC103855818, LOC103855822, LOC103855833, LOC103855840, LOC103855841,
LOC103855847, LOC103855860, LOC103855867, LOC103855876, LOC103855877, LOC103855880, LOC103855882, LOC103855893, LOC103855899, LOC103855901, LOC103855909, LOC103855911, LOC103855920, LOC103855922, LOC103855929, LOC103855936, LOC103855940, LOC103855942, LOC103855944, LOC103855957, LOC103855964, LOC103855973, LOC103855974, LOC103855984, LOC103855991,
LOC103856033, LOC103856048, LOC103856055, LOC103856063, LOC103856080, LOC103856098, LOC103856099, LOC103856111, LOC103856121, LOC103856126, LOC103856135, LOC103856142, LOC103856166, LOC103856168, LOC103856187, LOC103856199, LOC103856211, LOC103856221, LOC103856225, LOC103856228, LOC103856229, LOC103856249, LOC103856258, LOC103856264, LOC103856268,
LOC103856291, LOC103856301, LOC103856302, LOC103856304, LOC103856312, LOC103856316, LOC103856328, LOC103856334, LOC103856343, LOC103856361, LOC103856362, LOC103856370, LOC103856375, LOC103856377, LOC103856378, LOC103856395, LOC103856405, LOC103856413, LOC103856429, LOC103856430, LOC103856431, LOC103856434, LOC103856461, LOC103856493, LOC103856495,
LOC103856511, LOC103856534, LOC103856545, LOC103856556, LOC103856557, LOC103856575, LOC103856576, LOC103856586, LOC103856608, LOC103856609, LOC103856623, LOC103856649, LOC103856673, LOC103856689, LOC103856691, LOC103856694, LOC103856715, LOC103856717, LOC103856720, LOC103856721, LOC103856750, LOC103856761, LOC103856814, LOC103856830, LOC103856834,
LOC103856835, LOC103856858, LOC103856869, LOC103856880, LOC103856889, LOC103856902, LOC103856911, LOC103856937, LOC103856952, LOC103856966, LOC103856985, LOC103857004, LOC103857005, LOC103857007, LOC103857040, LOC103857069, LOC103857070, LOC103857079, LOC103857084, LOC103857105, LOC103857128, LOC103857130, LOC103857134, LOC103857146, LOC103857165,
LOC103857179, LOC103857182, LOC103857185, LOC103857196, LOC103857198, LOC103857200, LOC103857201, LOC103857211, LOC103857221, LOC103857222, LOC103857241, LOC103857242, LOC103857243, LOC103857265, LOC103857279, LOC103857289, LOC103857317, LOC103857349, LOC103857354, LOC103857361, LOC103857365, LOC103857372, LOC103857373, LOC103857379, LOC103857383,
LOC103857389, LOC103857393, LOC103857399, LOC103857402, LOC103857406, LOC103857415, LOC103857472, LOC103857483, LOC103857484, LOC103857489, LOC103857499, LOC103857506, LOC103857552, LOC103857555, LOC103857556, LOC103857578, LOC103857579, LOC103857585, LOC103857597, LOC103857606, LOC103857607, LOC103857646, LOC103857670, LOC103857671, LOC103857685,
LOC103857686, LOC103857698, LOC103857702, LOC103857739, LOC103857745, LOC103857751, LOC103857754, LOC103857775, LOC103857802, LOC103857824, LOC103857842, LOC103857845, LOC103857855, LOC103857864, LOC103857869, LOC103857884, LOC103857886, LOC103857896, LOC103857915, LOC103857928, LOC103858014, LOC103858025, LOC103858048, LOC103858052, LOC103858066,
LOC103858068, LOC103858084, LOC103858093, LOC103858107, LOC103858108, LOC103858112, LOC103858114, LOC103858120, LOC103858123, LOC103858127, LOC103858133, LOC103858164, LOC103858198, LOC103858214, LOC103858222, LOC103858224, LOC103858235, LOC103858240, LOC103858241, LOC103858243, LOC103858246, LOC103858256, LOC103858286, LOC103858292, LOC103858294,
LOC103858297, LOC103858307, LOC103858331, LOC103858341, LOC103858359, LOC103858361, LOC103858369, LOC103858385, LOC103858392, LOC103858415, LOC103858427, LOC103858432, LOC103858446, LOC103858458, LOC103858470, LOC103858474, LOC103858479, LOC103858508, LOC103858510, LOC103858512, LOC103858515, LOC103858523, LOC103858562, LOC103858577, LOC103858580,
LOC103858583, LOC103858591, LOC103858593, LOC103858607, LOC103858653, LOC103858675, LOC103858678, LOC103858679, LOC103858680, LOC103858682, LOC103858687, LOC103858689, LOC103858739, LOC103858753, LOC103858758, LOC103858779, LOC103858791, LOC103858800, LOC103858803, LOC103858823, LOC103858832, LOC103858836, LOC103858840, LOC103858848, LOC103858861,
LOC103858863, LOC103858883, LOC103858885, LOC103858889, LOC103858892, LOC103858900, LOC103858915, LOC103858926, LOC103858936, LOC103858947, LOC103858979, LOC103858984, LOC103858995, LOC103858996, LOC103859008, LOC103859022, LOC103859024, LOC103859040, LOC103859044, LOC103859047, LOC103859055, LOC103859060, LOC103859062, LOC103859078, LOC103859082,
LOC103859083, LOC103859086, LOC103859095, LOC103859101, LOC103859102, LOC103859109, LOC103859111, LOC103859114, LOC103859118, LOC103859125, LOC103859128, LOC103859132, LOC103859135, LOC103859142, LOC103859143, LOC103859148, LOC103859149, LOC103859155, LOC103859161, LOC103859166, LOC103859167, LOC103859174, LOC103859205, LOC103859208, LOC103859212,
LOC103859213, LOC103859233, LOC103859235, LOC103859238, LOC103859239, LOC103859256, LOC103859260, LOC103859262, LOC103859263, LOC103859264, LOC103859270, LOC103859287, LOC103859288, LOC103859290, LOC103859293, LOC103859294, LOC103859301, LOC103859302, LOC103859307, LOC103859308, LOC103859318, LOC103859319, LOC103859322, LOC103859327, LOC103859328,
LOC103859331, LOC103859338, LOC103859358, LOC103859388, LOC103859401, LOC103859402, LOC103859404, LOC103859409, LOC103859410, LOC103859411, LOC103859413, LOC103859414, LOC103859417, LOC103859418, LOC103859419, LOC103859438, LOC103859439, LOC103859444, LOC103859453, LOC103859466, LOC103859509, LOC103859535, LOC103859570, LOC103859603, LOC103859606,
LOC103859609, LOC103859616, LOC103859623, LOC103859624, LOC103859633, LOC103859651, LOC103859653, LOC103859682, LOC103859688, LOC103859689, LOC103859721, LOC103859748, LOC103859752, LOC103859759, LOC103859761, LOC103859765, LOC103859770, LOC103859787, LOC103859796, LOC103859808, LOC103859812, LOC103859821, LOC103859825, LOC103859830, LOC103859832,
LOC103859834, LOC103859835, LOC103859844, LOC103859846, LOC103859864, LOC103859866, LOC103859886, LOC103859887, LOC103859895, LOC103859952, LOC103859958, LOC103859981, LOC103859990, LOC103860007, LOC103860026, LOC103860037, LOC103860041, LOC103860065, LOC103860073, LOC103860081, LOC103860084, LOC103860093, LOC103860114, LOC103860142, LOC103860151
